GDP-alpha-D-mannose biosynthesis in Zygosaccharomyces bailii CLIB 213

Class: Nucleotide-sugar biosynthesis. Proteins placed by automatic annotation (unreviewed entries).

Sub-pathway: alpha-D-mannose 1-phosphate from D-fructose 6-phosphate
Step 1 of 2: mannose-6-phosphate isomerase (EC 5.3.1.8). Genes: BN860_02938g (A0A8J2T9X9)
  D-mannose 6-phosphate = D-fructose 6-phosphate [RHEA:12356]

Sub-pathway: GDP-alpha-D-mannose from alpha-D-mannose 1-phosphate (GTP route)
Step 1 of 1: mannose-1-phosphate guanylyltransferase (EC 2.7.7.13). Genes: BN860_01222g (A0A8J2TBE5)
  alpha-D-mannose 1-phosphate + GTP + H(+) = GDP-alpha-D-mannose + diphosphate [RHEA:15229]
